Organism: Callithrix jacchus

Receptors in cell-cell communication lists:
1. ADGRB1: listed by ConnectomeDB2025; inferred from the human pair; PMID 30477585, 34758294
2. BAI3: listed by ConnectomeDB2025; inferred from the human pair; PMID 34758294

Ligand: RTN4RL1